Organism: Mycolicibacterium hodleri. Proteins placed by automatic annotation (unreviewed entries).

Sub-pathway: CoA from (R)-pantothenate
Step 1 of 5: pantothenate kinase (EC 2.7.1.33). Genes: coaX (EAH80_24545, A0A502E1H5), coaA (EAH80_07715, A0A502EEI0), coaA (D8S82_29750, A0A544VSC0), coaX (D8S82_24705, A0A544VVB9)
  (R)-pantothenate + ATP = (R)-4'-phosphopantothenate + ADP + H(+) [RHEA:16373]
Step 3 of 5: phosphopantothenoylcysteine decarboxylase (EC 4.1.1.36); phosphopantothenate--cysteine ligase (CTP) (EC 6.3.2.5). Genes: coaBC (EAH80_23460, A0A502E1H2), coaBC (D8S82_20505, A0A544VXC4)
  N-[(R)-4-phosphopantothenoyl]-L-cysteine + H(+) = (R)-4'-phosphopantetheine + CO2 [RHEA:16793]
  (R)-4'-phosphopantothenate + L-cysteine + CTP = N-[(R)-4-phosphopantothenoyl]-L-cysteine + CMP + diphosphate + H(+) [RHEA:19397]
Step 4 of 5: pantetheine-phosphate adenylyltransferase (EC 2.7.7.3). Genes: coaD (EAH80_02845, A0A502EK19), coaD (D8S82_21145, A0A544VX61)
  (R)-4'-phosphopantetheine + ATP + H(+) = 3'-dephospho-CoA + diphosphate [RHEA:19801]
Step 5 of 5: dephospho-CoA kinase (EC 2.7.1.24). Genes: coaE (EAH80_20405, A0A502E5G2), coaE (D8S82_01280, A0A544W8X6)
  3'-dephospho-CoA + ATP = ADP + CoA + H(+) [RHEA:18245]

Pathway: coenzyme A biosynthesis (cofactor biosynthesis) in Mycolicibacterium hodleri.
